Target: A6IZZ6
Organism: Rattus norvegicus (translated from human by orthology)
Identifier: A6IZZ6

Regulation collected from pathway and interaction resources:
1. A0A8I6AJV5 inhibits A6IZZ6 [SIGNOR; PMID 32048991]
2. Esr1 regulates transcription of A6IZZ6 [HTRIdb; PMID 18414489]